# Phytohormone action > signalling peptides > NCRP (non-cysteine-rich-peptide) category > DVL/ROT-peptide activity > DVL/RTFL-precursor polypeptide

Organism: Punica granatum
Source: MapMan bin assignment (PLAZA 5.0)

Genes assigned to this bin (8):
- PGR119G1246
- PGR042G3431
- PGR119G0431
- PGR102G0519
- PGR102G0365
- PGR083G2212
- PGR119G2183
- PGR119G2456

Identifier: 11.10.1.6.1
Parent bin: Phytohormone action > signalling peptides > NCRP (non-cysteine-rich-peptide) category > DVL/ROT-peptide activity
